AGORA2 Gemmiger formicilis ATCC 27749: Purine catabolism
Organism: Gemmiger formicilis ATCC 27749
9 reactions and 6 genes.
Reactions are grouped by the subsystem they have in other AGORA2 strains.

- 5-amino-1-(5-phospho-D-ribosyl)imidazole-4-carboxylate + H+ → 5-amino-1-(5-phospho-D-ribosyl)imidazole + CO2 in the cytoplasm. 5aizc decarboxylase (EC 4.1.1.21), encoded by (B5D32_RS05905 and unknown gene) or B5D32_RS05905.
- 2-deoxyadenosine + phosphate ⇌ 2-Deoxy-D-ribose 1-phosphate + Adenine in the cytoplasm. Purine-Nucleoside Phosphorylase (Deoxyadenosine) (EC 2.4.2.1), encoded by B5D32_RS04965.
- Deoxyguanosine + phosphate ⇌ 2-Deoxy-D-ribose 1-phosphate + Guanine in the cytoplasm. Purine-Nucleoside Phosphorylase (Deoxyguanosine) (EC 2.4.2.1, 2.4.2.4), encoded by B5D32_RS04965.
- Deoxyinosine + phosphate ⇌ 2-Deoxy-D-ribose 1-phosphate + Hypoxanthine in the cytoplasm. Purine-Nucleoside Phosphorylase (Deoxyinosine) (EC 2.4.2.1, 2.4.2.4), encoded by B5D32_RS04965.
- Inosine + phosphate ⇌ Hypoxanthine + alpha-D-Ribose 1-phosphate in the cytoplasm. Purine-Nucleoside Phosphorylase (Inosine) (EC 2.4.2.1, 2.4.2.15), encoded by B5D32_RS04965.
- Guanosine + phosphate ⇌ Guanine + alpha-D-Ribose 1-phosphate in the cytoplasm. Purine-Nucleoside Phosphorylase (Guanosine) (EC 2.4.2.1, 2.4.2.15), encoded by B5D32_RS04965.
- Guanine + H2O + H+ → Ammonium + Xanthine in the cytoplasm. Guanine Deaminase (EC 3.5.4.3), encoded by B5D32_RS12755.
- Diphosphate + Xanthosine 5-phosphate ⇌ 5-Phospho-alpha-D-ribose 1-diphosphate + Xanthine in the cytoplasm. Xanthine phosphoribosyltransferase, reversible (EC 2.4.2.22, 2.4.2.8), encoded by B5D32_RS03205 or B5D32_RS05360.
- H2O + NAD+ + Xanthine → H+ + NADH + Urate in the cytoplasm. Xanthine:NAD+ Oxidoreductase (EC 1.17.1.4), encoded by B5D32_RS09260 and unknown genes.